Thiamine diphosphate biosynthesis in Erysiphe neolycopersici

Class: Cofactor biosynthesis. Proteins placed by automatic annotation (unreviewed entries).

Other members. Genes: OnM2_067028 (A0A420HM39)
